RNA polymerase - Virgibacillus necropolis
KEGG pathway vne03020
Organism: Virgibacillus necropolis (Prokaryotes > Bacteria > Bacilli > Virgibacillus)
Projected from a reference pathway through KEGG orthologs, so not all of it need apply to this organism.
Class: Genetic Information Processing > Transcription

Genes
* CFK40_00825: DNA-directed RNA polymerase subunit alpha [K03040; EC 2.7.7.6]
* rpoB (CFK40_01005): DNA-directed RNA polymerase subunit beta [K03043; EC 2.7.7.6]
* rpoC (CFK40_01000): DNA-directed RNA polymerase subunit beta' [K03046; EC 2.7.7.6]
* rpoE (CFK40_03005): DNA-directed RNA polymerase subunit delta [K03048]
* CFK40_12765: DNA-directed RNA polymerase subunit omega [K03060; EC 2.7.7.6]
